RNA processing > RNA chaperone activities > RNA chaperone (CSP)
Citrus clementina, MapMan bin assignment (PLAZA 5.0)

Identifier: 16.7.1
Parent bin: RNA processing > RNA chaperone activities

Genes assigned to this bin (2):
- LOC18036832 (cold shock protein 1)
- LOC18042203 (glycine-rich protein 2)
